GMP biosynthesis in Syntrophobacter fumaroxidans MPOB

Class: Purine metabolism. Proteins placed by automatic annotation (unreviewed entries).

Sub-pathway: GMP from XMP (L-Gln route)
Step 1 of 1: GMP synthase (glutamine-hydrolyzing) (EC 6.3.5.2). Genes: guaA (Sfum_2123, A0LK54)
  XMP + L-glutamine + ATP + H2O = GMP + L-glutamate + AMP + diphosphate + 2 H(+) [RHEA:11680]

Not placed at a step:
Other members. Genes: Sfum_3619 (A0LPD7)
